Organism: Reticulomyxa filosa. Proteins placed by automatic annotation (unreviewed entries).

Sub-pathway: UDP-alpha-D-glucuronate from UDP-alpha-D-glucose
Step 1 of 1: UDP-glucose 6-dehydrogenase (EC 1.1.1.22). Genes: RFI_22497 (X6MPA0)
  UDP-alpha-D-glucose + 2 NAD(+) + H2O = UDP-alpha-D-glucuronate + 2 NADH + 3 H(+) [RHEA:23596]

Pathway: UDP-alpha-D-glucuronate biosynthesis (nucleotide-sugar biosynthesis) in Reticulomyxa filosa.
